Molybdopterin biosynthesis in Candidatus Velamenicoccus archaeovorus

Class: Cofactor biosynthesis. Proteins placed by automatic annotation (unreviewed entries).

Member: molybdopterin adenylyltransferase (EC 2.7.7.75). Genes: BU251_01510 (A0A410P729)
  molybdopterin + ATP + H(+) = adenylyl-molybdopterin + diphosphate [RHEA:31331]
Member: molybdopterin molybdotransferase (EC 2.10.1.1). Genes: BU251_07780 (A0A410P640)
  adenylyl-molybdopterin + molybdate = Mo-molybdopterin + AMP + H(+) [RHEA:35047]
Other members. Genes: BU251_07770 (A0A410P6C4)
